L-arginine biosynthesis in Pleionea mediterranea

Class: Amino-acid biosynthesis. Proteins placed by automatic annotation (unreviewed entries).

Sub-pathway: N(2)-acetyl-L-ornithine from L-glutamate
Step 2 of 4: acetylglutamate kinase (EC 2.7.2.8). Genes: argB (C8D97_12010, A0A316F7F3)
  N-acetyl-L-glutamate + ATP = N-acetyl-L-glutamyl 5-phosphate + ADP [RHEA:14629]
Step 3 of 4: N-acetyl-gamma-glutamyl-phosphate reductase (EC 1.2.1.38). Genes: argC (C8D97_12011, A0A316F607), argC (C8D97_10984, A0A316FJR5)
  N-acetyl-L-glutamate 5-semialdehyde + phosphate + NADP(+) = N-acetyl-L-glutamyl 5-phosphate + NADPH + H(+) [RHEA:21588]
Step 4 of 4: acetylornithine transaminase (EC 2.6.1.11). Genes: argD (C8D97_1207, A0A316F9C9)
  N(2)-acetyl-L-ornithine + 2-oxoglutarate = N-acetyl-L-glutamate 5-semialdehyde + L-glutamate [RHEA:18049]

Sub-pathway: carbamoyl phosphate from bicarbonate
Step 1 of 1: carbamoyl-phosphate synthase (glutamine-hydrolyzing) (EC 6.3.5.5). Genes: carA (C8D97_10270, A0A316FZ63)
  hydrogencarbonate + L-glutamine + 2 ATP + H2O = carbamoyl phosphate + L-glutamate + 2 ADP + phosphate + 2 H(+) [RHEA:18633]
  L-glutamine + H2O = L-glutamate + NH4(+) [RHEA:15889]
Step 1 of 1: carbamoyl-phosphate synthase (glutamine-hydrolyzing) (EC 6.3.5.5); carbamoyl-phosphate synthase (ammonia) (EC 6.3.4.16). Genes: carB (C8D97_10271, A0A316FZ38)
  hydrogencarbonate + L-glutamine + 2 ATP + H2O = carbamoyl phosphate + L-glutamate + 2 ADP + phosphate + 2 H(+) [RHEA:18633]
  hydrogencarbonate + NH4(+) + 2 ATP = carbamoyl phosphate + 2 ADP + phosphate + 2 H(+) [RHEA:18029]

Sub-pathway: L-arginine from L-ornithine and carbamoyl phosphate
Step 2 of 3: argininosuccinate synthase (EC 6.3.4.5). Genes: argG (C8D97_10981, A0A316FLC7)
  L-citrulline + L-aspartate + ATP = 2-(N(omega)-L-arginino)succinate + AMP + diphosphate + H(+) [RHEA:10932]
Step 3 of 3: argininosuccinate lyase (EC 4.3.2.1). Genes: argH (C8D97_10980, A0A316FJ56)
  2-(N(omega)-L-arginino)succinate = fumarate + L-arginine [RHEA:24020]

Not placed at a step:
Other members. Genes: argR (C8D97_10985, A0A316FIG2)
